# EEF1A1P5
Organism: Homo sapiens
Evidence: text mining, prediction, high-throughput screens or automatic expansion of pathway diagrams; not curated as such by hand
Identifier: Q5VTE0
Protein name: Putative elongation factor 1-alpha-like 3

Text-mined or predicted regulation:
1. Transcription factors without a cited paper, each regulates transcription of EEF1A1P5: CEBPA, CTCF, ETS1, FOXP1, STAT1 [PAZAR, DoRothEA confidence D]